Sec pathway in Acidothermaceae bacterium B102

Genome GCA_033097465.1 (Actinomycetota); 6 of 9 orthologous groups present.

- SecA, Preprotein translocase subunit SecA (COG0653): acdb102_30060 (BEP14695.1, 968 aa)
- SecE, Preprotein translocase subunit SecE (COG0690): acdb102_08170 (BEP12506.1, 81 aa)
- SecY, Preprotein translocase subunit SecY (COG0201): acdb102_07810 (BEP12470.1, 432 aa)
- Srp, Signal recognition particle GTPase Srp/Ffh (COG0541): acdb102_48620 (BEP16551.1, 513 aa)
- FtsY, Signal recognition particle GTPase FtsY (COG0552): acdb102_48670 (BEP16556.1, 386 aa)
- YidC, Membrane protein insertase Oxa1/YidC/SpoIIIJ (COG0706): acdb102_06380 (BEP12327.1, 268 aa), acdb102_14790 (BEP13168.1, 367 aa)
Not found in this genome: SecB (COG1952), SecG (COG1314), Oxa1 (COG1422)
